A KEGG organism pathway
Organism: Scyliorhinus canicula (smaller spotted catshark) (Eukaryotes > Animals > other Vertebrates > Cartilaginous fishes)
The steps and any description are KEGG's general ones. This genome's genes are matched to them by orthology.

[Interactions and regulation (reference wiring, genes placed by orthology)]
rad50 binds mre11a.
rad50 is linked to nbn (relation type not given).
brip1 binds topbp1.
babam1 binds babam2, brcc3 and abraxas1.

[Genes]
pnpt1 (119972555): polyribonucleotide nucleotidyltransferase [K00962; EC 2.7.7.8]
cdk1 (119979705): (RefSeq) cyclin-dependent kinase 1 [K02087; EC 2.7.11.22, 2.7.11.23]
cdk2 (119958179): (RefSeq) cyclin-dependent kinase 2 isoform X1 [K02206; EC 2.7.11.22]
119961757: cyclin-dependent kinase 2-like isoform X1 [K02206; EC 2.7.11.22]
mcm5 (119956429): DNA replication licensing factor MCM5 [K02209; EC 5.6.2.3]
mcm7 (119958291): DNA replication licensing factor MCM7 [K02210; EC 5.6.2.3]
mcm4 (119972499): DNA replication licensing factor MCM4 [K02212; EC 5.6.2.3]
chek1 (119954184): (RefSeq) serine/threonine-protein kinase Chk1 isoform X1 [K02216; EC 2.7.11.1]
pold1 (119956356): DNA polymerase delta subunit 1 [K02327; EC 2.7.7.7]
pold2 (119957360): DNA polymerase delta subunit 2 [K02328]
mcm2 (119973742): DNA replication licensing factor MCM2 [K02540; EC 5.6.2.3]
mcm3 (119976769): DNA replication licensing factor MCM3 [K02541; EC 5.6.2.3]
119962072: DNA replication licensing factor MCM6 [K02542; EC 5.6.2.3]
rad1 (119977117): cell cycle checkpoint protein [K02830; EC 3.1.11.2]
ssbp1 (119964251): single-strand DNA-binding protein [K03111]
top3b (119963847): DNA topoisomerase III [K03165; EC 5.6.2.1]
top3a (119978437): DNA topoisomerase III [K03165; EC 5.6.2.1]
pold3 (119977435): DNA polymerase delta subunit 3 [K03504]
rad51 (119956372): DNA repair protein RAD51 [K04482]
atm (119977425): (RefSeq) serine-protein kinase ATM isoform X1 [K04728; EC 2.7.11.1]
atr (119975421): (RefSeq) serine/threonine-protein kinase ATR isoform X1 [K06640; EC 2.7.11.1]
chek2 (119973990): (RefSeq) serine/threonine-protein kinase Chk2 [K06641; EC 2.7.11.1]
rad17 (119970566): cell cycle checkpoint protein [K06662]
rpa1 (119975089): replication factor A1 [K07466]
mlh1 (119972704): DNA mismatch repair protein MLH1 [K08734]
msh6 (119974646): DNA mismatch repair protein MSH6 [K08737]
herc2 (119977489): E3 ubiquitin-protein ligase HERC2 [K10595; EC 2.3.2.26]
rad18 (119973150): E3 ubiquitin-protein ligase RAD18 [K10627; EC 2.3.2.27]
119958586: BRCA1-associated RING domain protein 1 [K10683]
topbp1 (119965814): topoisomerase (DNA) II binding protein 1 [K10728]
rpa3 (119966194): replication factor A3 [K10740]
119979515: DNA replication ATP-dependent helicase/nuclease Dna2 [K10742; EC 5.6.2.3, 3.1.-.-]
mre11a (119977251): double-strand break repair protein MRE11 [K10865]
rad50 (119965403): DNA repair protein RAD50 [K10866; EC 3.6.-.-]
nbn (119972426): nibrin [K10867]
rad51b (119956432): RAD51-like protein 1 [K10869]
rad51c (119975095): RAD51-like protein 2 [K10870]
rad51d (119974680): RAD51-like protein 3 [K10871]
rad54l (119964472): DNA repair and recombination protein RAD54 and RAD54-like protein [K10875; EC 5.6.2.-]
rad54b (119972400): DNA repair and recombination protein RAD54B [K10877; EC 5.6.2.-]
xrcc2 (119966546): DNA-repair protein XRCC2 [K10879]
xrcc3 (119953446): DNA-repair protein XRCC3 [K10880]
sem1 (119973648): 26 proteasome complex subunit DSS1 [K10881]
blm (119974442): bloom syndrome protein [K10901; EC 5.6.2.4]
recql5 (119953434): ATP-dependent DNA helicase Q5 [K10902; EC 5.6.2.4]
hus1 (119966294): HUS1 checkpoint protein [K10903]
atrip (119973930): ATR interacting protein [K10905]
rmi1 (119970364): RecQ-mediated genome instability protein 1 [K10990]
119953982: late histone H2A.3, gonadal-like [K11251]
h2ax (119954238): (RefSeq) histone H2AX [K11251]
macroh2a2 (119956047): (RefSeq) core histone macro-H2A.2 isoform X1 [K11251]
119957403: histone H2A.V [K11251]
119957473: histone H2A.V-like [K11251]
119957731: late histone H2A.L3-like [K11251]
119957732: late histone H2A.L3-like [K11251]
119957733: late histone H2A.L3-like [K11251]
119957734: late histone H2A.L3-like [K11251]
119957735: late histone H2A.L3-like [K11251]
119957736: late histone H2A.L3-like [K11251]
119957745: histone H2AX [K11251]
119957755: histone H2AX-like [K11251]
119957756: histone H2AX-like [K11251]
119957757: histone H2AX-like [K11251]
119958879: histone H2A-beta, sperm-like [K11251]
119958880: histone H2A-like [K11251]
119958884: late histone H2A.L3-like [K11251]
119958885: late histone H2A.L3-like [K11251]
119958887: histone H2A-like [K11251]
119958888: late histone H2A.L3-like [K11251]
119958889: late histone H2A.L3-like [K11251]
119958890: histone H2A-like [K11251]
119958891: late histone H2A.2.2-like [K11251]
119959012: late histone H2A.L3-like [K11251]
119959013: late histone H2A.L3-like [K11251]
119961050: histone H2AX-like [K11251]
119961365: late histone H2A.2.2-like [K11251]
119961367: late histone H2A.L3-like [K11251]
119961374: late histone H2A.L3-like [K11251]
119963536: histone H2A.Z [K11251]
macroh2a1 (119965298): (RefSeq) core histone macro-H2A.1 isoform X1 [K11251]
119967709: histone H2A.V [K11251]
119968855: histone H2A, sperm-like [K11251]
119973727: histone H2A [K11251]
119975956: histone H2A-like [K11251]
119975957: histone H2A-like [K11251]
119977882: late histone H2A.2.2-like [K11251]
pds5a (119962973): sister chromatid cohesion protein PDS5 [K11267]
pds5b (119977648): sister chromatid cohesion protein PDS5 [K11267]
119957728: histone H1-like [K11275]
119957729: histone H1-like [K11275]
119958873: histone H1-like [K11275]
119958877: histone H1-like [K11275]
119959011: histone H1-like [K11275]
h1-10 (119973728): histone H1.10 [K11275]
brcc3 (119951751): BRCA1/BRCA2-containing complex subunit 3 [K11864; EC 3.4.19.-]
babam2 (119967044): BRCA1-A complex subunit BRE [K12173]
pif1 (119964471): ATP-dependent DNA helicase PIF1 [K15255; EC 5.6.2.3]
gen1 (119967537): holliday junction resolvase GEN1/YEN1 [K15338; EC 3.1.-.-]
brip1 (119975121): fanconi anemia group J protein [K15362; EC 5.6.2.3]
rmi2 (119978837): RecQ-mediated genome instability protein 2 [K15365]
119953645: E3 SUMO-protein ligase PIAS4 [K16065; EC 2.3.2.27]
abraxas1 (119963469): BRCA1-A complex subunit Abraxas [K20774]
babam1 (119953111): BRISC and BRCA1-A complex member 1 [K20776]
nsmce2 (119972789): E3 SUMO-protein ligase NSE2 [K22756; EC 2.3.2.-]
fignl1 (119966287): fidgetin-like protein 1 [K22766; EC 5.6.2.-]
smc5 (119970084): structural maintenance of chromosomes protein 5 [K22803]
nsmce1 (119978327): non-structural maintenance of chromosomes element 1 [K22817; EC 2.3.2.27]
ndnl2 (119955744): non-structural maintenance of chromosomes element 3 [K22823]
nsmce4a (119979549): non-structural maintenance of chromosomes element 4 [K22825]
zswim7 (119975191): zinc finger SWIM domain-containing protein 7 [K25770]

The pathway described above: Homologous recombination - Scyliorhinus canicula (smaller spotted catshark)
KEGG pathway scau03440
Class: Genetic Information Processing > Replication and repair
